L-histidine biosynthesis in Turneriella parva DSM 21527

Class: Amino-acid biosynthesis. Proteins placed by automatic annotation (unreviewed entries).

Sub-pathway: L-histidine from 5-phospho-alpha-D-ribose 1-diphosphate
Step 1 of 9: ATP phosphoribosyltransferase (EC 2.4.2.17). Genes: hisG (Turpa_3970, I4BBE7)
  1-(5-phospho-beta-D-ribosyl)-ATP + diphosphate = 5-phospho-alpha-D-ribose 1-diphosphate + ATP [RHEA:18473]
Step 2 of 9: phosphoribosyl-ATP diphosphatase (EC 3.6.1.31). Genes: hisE (Turpa_3267, I4B9E9)
  1-(5-phospho-beta-D-ribosyl)-ATP + H2O = 1-(5-phospho-beta-D-ribosyl)-5'-AMP + diphosphate + H(+) [RHEA:22828]
Step 3 of 9: phosphoribosyl-AMP cyclohydrolase (EC 3.5.4.19). Genes: Turpa_3953 (I4BBD0)
  1-(5-phospho-beta-D-ribosyl)-5'-AMP + H2O = 1-(5-phospho-beta-D-ribosyl)-5-[(5-phospho-beta-D-ribosylamino)methylideneamino]imidazole-4-carboxamide [RHEA:20049]
Step 4 of 9: 1-(5-phosphoribosyl)-5-[(5-phosphoribosylamino)methylideneamino]imidazole-4-carboxamide isomerase (EC 5.3.1.16). Genes: hisA (Turpa_2516, I4B799)
  1-(5-phospho-beta-D-ribosyl)-5-[(5-phospho-beta-D-ribosylamino)methylideneamino]imidazole-4-carboxamide = 5-[(5-phospho-1-deoxy-D-ribulos-1-ylimino)methylamino]-1-(5-phospho-beta-D-ribosyl)imidazole-4-carboxamide [RHEA:15469]
Step 5 of 9: imidazole glycerol-phosphate synthase (EC 4.3.2.10). Genes: hisF (Turpa_3986, I4BBG3)
  5-[(5-phospho-1-deoxy-D-ribulos-1-ylimino)methylamino]-1-(5-phospho-beta-D-ribosyl)imidazole-4-carboxamide + L-glutamine = D-erythro-1-(imidazol-4-yl)glycerol 3-phosphate + 5-amino-1-(5-phospho-beta-D-ribosyl)imidazole-4-carboxamide + L-glutamate + H(+) [RHEA:24793]
Step 5 of 9: imidazole glycerol-phosphate synthase (EC 4.3.2.10); glutaminase (EC 3.5.1.2). Genes: hisH (Turpa_2517, I4B7A0)
  5-[(5-phospho-1-deoxy-D-ribulos-1-ylimino)methylamino]-1-(5-phospho-beta-D-ribosyl)imidazole-4-carboxamide + L-glutamine = D-erythro-1-(imidazol-4-yl)glycerol 3-phosphate + 5-amino-1-(5-phospho-beta-D-ribosyl)imidazole-4-carboxamide + L-glutamate + H(+) [RHEA:24793]
  L-glutamine + H2O = L-glutamate + NH4(+) [RHEA:15889]
Step 6 of 9: imidazoleglycerol-phosphate dehydratase (EC 4.2.1.19). Genes: hisB (Turpa_2518, I4B7A1)
  D-erythro-1-(imidazol-4-yl)glycerol 3-phosphate = 3-(imidazol-4-yl)-2-oxopropyl phosphate + H2O [RHEA:11040]
